Organism: Colletotrichum asianum. Proteins placed by automatic annotation (unreviewed entries).

Sub-pathway: (S)-malate from isocitrate
Step 2 of 2: malate synthase (EC 2.3.3.9). Genes: GQ607_010932 (A0A8H3WBW1), GQ607_002986 (A0A8H3ZS58)
  glyoxylate + acetyl-CoA + H2O = (S)-malate + CoA + H(+) [RHEA:18181]

Pathway: glyoxylate cycle (carbohydrate metabolism) in Colletotrichum asianum.
